A KEGG organism pathway
Organism: Prionailurus bengalensis (leopard cat) (Eukaryotes > Animals > Mammals > Carnivora)
Derived from the reference map by orthology, which does not show that the pathway is active here.

## Reaction sequence 1
1. Propanoyl-CoA => (S)-Methylmalonyl-CoA. ATP + Propanoyl-CoA + HCO3- <=> ADP + Orthophosphate + (S)-Methylmalonyl-CoA (R01859, EC 6.4.1.3). Catalysed by propionyl-CoA carboxylase alpha subunit: PCCA (122484427); propionyl-CoA carboxylase beta subunit: PCCB (122491956).
2. (S)-Methylmalonyl-CoA <=> (R)-Methylmalonyl-CoA. (R)-Methylmalonyl-CoA <=> (S)-Methylmalonyl-CoA (R02765, EC 5.1.99.1). Catalysed by methylmalonyl-CoA/ethylmalonyl-CoA epimerase: MCEE (122468329).
3. (R)-Methylmalonyl-CoA <=> Succinyl-CoA (R00833, EC 5.4.99.2). Catalysed by methylmalonyl-CoA mutase: MMUT (122489606).

## Reaction sequence 2 (genes listed for only part of it)
1. Propanoyl-CoA <=> Propenoyl-CoA. Electron-transferring flavoprotein + Propanoyl-CoA <=> Reduced electron-transferring flavoprotein + Propenoyl-CoA (R04432, EC 1.3.8.1). Catalysed by butyryl-CoA dehydrogenase: ACADS (122470319). Alternatively: Propanoyl-CoA + Oxygen <=> Propenoyl-CoA + Hydrogen peroxide (R12356, EC 1.3.3.6). Catalysed by acyl-CoA oxidase: ACOX3 (122479094), ACOX1 (122486103).
2. Propenoyl-CoA <=> 3-Hydroxypropionyl-CoA. 3-Hydroxypropionyl-CoA <=> Propenoyl-CoA + H2O (R03045, EC 4.2.1.17). Catalysed by enoyl-CoA hydratase: ECHS1 (122493421); enoyl-CoA hydratase / 3-hydroxyacyl-CoA dehydrogenase / 3,2-trans-enoyl-CoA isomerase: EHHADH (122491648); enoyl-CoA hydratase / long-chain 3-hydroxyacyl-CoA dehydrogenase: HADHA (122497372).
3. 3-Hydroxypropionyl-CoA => 3-Hydroxypropanoate. 3-Hydroxypropanoate + CoA <=> 3-Hydroxypropionyl-CoA + H2O (R03158, EC 3.1.2.4). Catalysed by 3-hydroxyisobutyryl-CoA hydrolase: HIBCH (122481568).
4. 3-Hydroxypropanoate <=> 3-Oxopropanoate. Reaction R01608. No gene is listed for this step.
5. 3-Oxopropanoate => Acetyl-CoA. 3-Oxopropanoate + CoA + NAD+ <=> Acetyl-CoA + CO2 + NADH + H+ (R00705, EC 1.2.1.18, 1.2.1.27). Catalysed by malonate-semialdehyde dehydrogenase (acetylating) / methylmalonate-semialdehyde dehydrogenase: ALDH6A1 (122469307). Alternatively: 3-Oxopropanoate + CoA + NADP+ <=> Acetyl-CoA + CO2 + NADPH + H+ (R00706, EC 1.2.1.18). Catalysed by malonate-semialdehyde dehydrogenase (acetylating) / methylmalonate-semialdehyde dehydrogenase: ALDH6A1.

## Further reactions
* Propanoyl-CoA <=> Propionyladenylate. Propionyladenylate + CoA <=> AMP + Propanoyl-CoA (R00926, EC 6.2.1.1, 6.2.1.17). Catalysed by acetyl-CoA synthetase: ACSS1 (122496651), ACSS2 (122497535); propionyl-CoA synthetase: ACSS3 (122472258).
* Propionyladenylate <=> Propanoate. ATP + Propanoate <=> Diphosphate + Propionyladenylate (R01354, EC 6.2.1.1, 6.2.1.17). Catalysed by acetyl-CoA synthetase: ACSS1, ACSS2; propionyl-CoA synthetase: ACSS3.
* Thiamin diphosphate + 2-Oxobutanoate => 2-(alpha-Hydroxypropyl)thiamine diphosphate. 2-Oxobutanoate + Thiamin diphosphate <=> 2-(alpha-Hydroxypropyl)thiamine diphosphate + CO2 (R10996, EC 1.2.4.4). Catalysed by 2-oxoisovalerate dehydrogenase E1 component subunit alpha: BCKDHA (122493999); 2-oxoisovalerate dehydrogenase E1 component subunit beta: BCKDHB (122489725).
* 2-(alpha-Hydroxypropyl)thiamine diphosphate + Enzyme N6-(lipoyl)lysine <=> Enzyme N6-(S-propyldihydrolipoyl)lysine + Thiamin diphosphate (R10997, EC 1.2.4.4). Catalysed by 2-oxoisovalerate dehydrogenase E1 component subunit alpha: BCKDHA; 2-oxoisovalerate dehydrogenase E1 component subunit beta: BCKDHB.
* Enzyme N6-(S-propyldihydrolipoyl)lysine => Enzyme N6-(dihydrolipoyl)lysine + Propanoyl-CoA. Propanoyl-CoA + Enzyme N6-(dihydrolipoyl)lysine <=> CoA + Enzyme N6-(S-propyldihydrolipoyl)lysine (R10998, EC 2.3.1.168). Catalysed by 2-oxoisovalerate dehydrogenase E2 component (dihydrolipoyl transacylase): DBT (122480833).
* Enzyme N6-(dihydrolipoyl)lysine => Enzyme N6-(lipoyl)lysine. Enzyme N6-(dihydrolipoyl)lysine + NAD+ <=> Enzyme N6-(lipoyl)lysine + NADH + H+ (R07618, EC 1.8.1.4). Catalysed by dihydrolipoyl dehydrogenase: DLD (122487738).
* beta-Alanine <=> 3-Oxopropanoate. beta-Alanine + 2-Oxoglutarate <=> 3-Oxopropanoate + L-Glutamate (R00908, EC 2.6.1.19). Catalysed by 4-aminobutyrate aminotransferase / (S)-3-amino-2-methylpropionate transaminase: ABAT (122471686).
* Acetyl-CoA => Malonyl-CoA. ATP + Acetyl-CoA + HCO3- <=> ADP + Orthophosphate + Malonyl-CoA (R00742, EC 6.4.1.2). Catalysed by acetyl-CoA carboxylase / biotin carboxylase 2: ACACB (122470345); acetyl-CoA carboxylase / biotin carboxylase 1: ACACA (122485265).
* Malonyl-CoA => Acetyl-CoA. Malonyl-CoA <=> Acetyl-CoA + CO2 (R00233, EC 4.1.1.9). Catalysed by malonyl-CoA decarboxylase: MLYCD (122494530).
* (S)-Methylmalonyl-CoA => Propanoyl-CoA. (S)-Methylmalonyl-CoA <=> Propanoyl-CoA + CO2 (R00923, EC 4.1.1.-). Catalysed by ethylmalonyl-CoA/methylmalonyl-CoA decarboxylase: ECHDC1 (122489964).
* (S)-Methylmalonate semialdehyde => Propanoyl-CoA. (S)-Methylmalonate semialdehyde + CoA + NAD+ <=> Propanoyl-CoA + CO2 + NADH + H+ (R00935, EC 1.2.1.27). Catalysed by malonate-semialdehyde dehydrogenase (acetylating) / methylmalonate-semialdehyde dehydrogenase: ALDH6A1.
* Succinate <=> Succinyl-CoA. GTP + Succinate + CoA <=> GDP + Orthophosphate + Succinyl-CoA (R00432, EC 6.2.1.4). Catalysed by succinyl-CoA synthetase alpha subunit: SUCLG1 (122497088); succinyl-CoA synthetase beta subunit: SUCLA2 (122482320), SUCLG2 (122487411).
* 2-Hydroxybutanoic acid <=> 2-Oxobutanoate. 2-Hydroxybutanoic acid + NAD+ <=> 2-Oxobutanoate + NADH + H+ (R01000, EC 1.1.1.27). Catalysed by L-lactate dehydrogenase: 122470756, LDHB (122473790), LDHA (122484421), 122484422, LDHAL6B (122490397).

Name of this pathway: Propanoate metabolism - Prionailurus bengalensis (leopard cat)
KEGG pathway pbg00640
Class: Metabolism > Carbohydrate metabolism

## Modules complete in this genome
* Propanoyl-CoA metabolism, propanoyl-CoA => succinyl-CoA (M00741)
